Lipid metabolism > glycerolipid biosynthesis > phosphatidylcholine > phospho-base N-methyltransferase
Medicago truncatula, MapMan bin assignment (PLAZA 5.0)

Identifier: 5.2.5.1
Parent bin: Lipid metabolism > glycerolipid biosynthesis > phosphatidylcholine

Genes assigned to this bin (2):
- Medtr8g107370
- Medtr6g069600
